Fatty acid biosynthesis - Methanobacterium ferruginis
KEGG pathway mfeg00061
Organism: Methanobacterium ferruginis (Prokaryotes > Archaea > Methanobacteriota > Methanobacterium)
Genes are placed on KEGG's reference pathway by orthology. The organism may not use every step.
Only part of this genome's gene assignments is listed here.
Class: Metabolism > Lipid metabolism

## Reactions
  Hexadecanoic acid => Palmitoyl-CoA. ATP + Hexadecanoic acid + CoA <=> AMP + Palmitoyl-CoA + Diphosphate (R01280, EC 6.2.1.3). Catalysed by long-chain-fatty-acid---CoA ligase: GCM10025860_04070, GCM10025860_24430.
  Long-chain fatty acid => Long-chain acyl-CoA. ATP + Long-chain fatty acid + CoA <=> AMP + Diphosphate + Long-chain acyl-CoA (R00390, EC 6.2.1.3). Catalysed by long-chain-fatty-acid---CoA ligase: GCM10025860_04070, GCM10025860_24430.

## Modules complete in this genome
  beta-Oxidation, acyl-CoA synthesis (M00086)
